Organism: Hordeum vulgare
Source: MapMan bin assignment (PLAZA 5.0)

Genes assigned to this bin (1):
- Horvu_MOREX_1H01G284700

MapMan bin: Photosynthesis > photophosphorylation > ATP synthase complex > assembly > assembly factor (BFA3)
Identifier: 1.1.9.3.3
Parent bin: Photosynthesis > photophosphorylation > ATP synthase complex > assembly
